One subsystem of 16bestgem Ectocarpus fasciculatus MALE, a genome-scale metabolic model of Ectocarpus fasciculatus: 3 reactions and 7 genes.

reaction | equation | compartment | EC | gene rule | PMID
p-aminobenzoate:hexaprenyldiphosphate heaxaprenyltransferase | all-trans-hexaprenyl diphosphate + 4-aminobenzoate -> 3-all trans-hexaprenyl-4-aminobenzoate + diphosphate | cytosol | - | (E_fasciculatus_M_contig291_9660_1 and E_fasciculatus_M_contig291_9659_1) or (E_fasciculatus_M_contig7_16522_1 and E_fasciculatus_M_contig7_16523_1) or (E_fasciculatus_M_contig7_16524_1) or (E_fasciculatus_M_contig7_16523_1) or (E_fasciculatus_M_contig291_9660_1) or (E_fasciculatus_M_contig291_9659_1) | -
3-demethylubiquinol-6 3-O-methyltransferase | S-adenosyl-L-methionine + 3-demethylubiquinol-6 -> H+ + ubiquinol-6 + S-adenosyl-L-homocysteine | cytosol | - | E_fasciculatus_M_contig11_1362_1 | -
RXN3O-54 | 2-all trans-hexaprenyl-6-methoxyhydroquinone + S-adenosyl-L-methionine -> H+ + 2-all-trans-hexaprenyl-6-methoxy-3-methyl-1,4-benzoquinol + S-adenosyl-L-homocysteine | cytosol | - | E_fasciculatus_M_contig241_8098_1 | -

Genes: E_fasciculatus_M_contig291_9660_1, E_fasciculatus_M_contig291_9659_1, E_fasciculatus_M_contig7_16522_1, E_fasciculatus_M_contig7_16523_1, E_fasciculatus_M_contig7_16524_1, E_fasciculatus_M_contig11_1362_1, E_fasciculatus_M_contig241_8098_1

Subsystem: ubiquinol-6 biosynthesis from 4-aminobenzoate (yeast)